Spermidine biosynthesis in Ammonifex thiophilus

Class: Amine and polyamine biosynthesis. Proteins placed by automatic annotation (unreviewed entries).

Sub-pathway: spermidine from putrescine
Step 1 of 1: spermidine synthase (EC 2.5.1.16). Genes: speE (DXX99_03000, A0A3D8P7B2)
  S-adenosyl 3-(methylsulfanyl)propylamine + putrescine = S-methyl-5'-thioadenosine + spermidine + H(+) [RHEA:12721]
Step 1 of 1: spermidine synthase (EC 2.5.1.16); thermospermine synthase (EC 2.5.1.79). Genes: speE (DXX99_02795, A0A3D8P4W7)
  S-adenosyl 3-(methylsulfanyl)propylamine + putrescine = S-methyl-5'-thioadenosine + spermidine + H(+) [RHEA:12721]
  S-adenosyl 3-(methylsulfanyl)propylamine + spermidine = thermospermine + S-methyl-5'-thioadenosine + H(+) [RHEA:30515]
